Organism: Turneriella parva DSM 21527. Proteins placed by automatic annotation (unreviewed entries).

Sub-pathway: lipid IV(A) from (3R)-3-hydroxytetradecanoyl-[acyl-carrier-protein] and UDP-N-acetyl-alpha-D-glucosamine
Step 2 of 6: UDP-3-O-acyl-N-acetylglucosamine deacetylase (EC 3.5.1.108). Genes: lpxC (Turpa_3872, I4BB49)
  a UDP-3-O-[(3R)-3-hydroxyacyl]-N-acetyl-alpha-D-glucosamine + H2O = a UDP-3-O-[(3R)-3-hydroxyacyl]-alpha-D-glucosamine + acetate [RHEA:67816]
Step 6 of 6: tetraacyldisaccharide 4'-kinase (EC 2.7.1.130). Genes: lpxK (Turpa_2244, I4B6I2)
  a lipid A disaccharide + ATP = a lipid IVA + ADP + H(+) [RHEA:67840]

Pathway: lipid IV(A) biosynthesis (glycolipid biosynthesis) in Turneriella parva DSM 21527.
